Nucleotide Metabolism in Bacillus manliponensis JCM 15802
Subsystem of EMBL GEMs Bacillus manliponensis JCM 15802, a genome-scale metabolic model of Bacillus manliponensis JCM 15802. It holds 4 reactions and 4 genes.
The model file names no subsystems; reactions are grouped by the subsystem or pathway that their identifiers have in BiGG, VMH, KEGG or MetaCyc, so a group may be only a fragment of its pathway.

1. Adenylate kinase (Inorganic triphosphate) (ADK2), EC 2.7.4.3
   AMP + Inorganic triphosphate <=> ADP + Diphosphate  (cytosol)
   Genes: WP_034642582.1

2. CMP deaminase (CMPDAi), EC 3.5.4.12
   CMP + H+ + H2O => Ammonium + UMP  (cytosol)
   Genes: WP_034638773.1

3. CTP synthase  NH3 (CTPS1), EC 6.3.4.2
   ATP + Ammonium + UTP => ADP + CTP + 2 H+ + Phosphate  (cytosol)
   Genes: WP_034635429.1

4. 5-Methylcytosine aminohydrolase (MCSNAH), EC 3.5.4.1
   H+ + H2O + 5-Methylcytosine <=> Ammonium + Thymine  (cytosol)
   Genes: WP_034644295.1

Genes: WP_034642582.1, WP_034638773.1, WP_034635429.1, WP_034644295.1